Organism: Phaseolus vulgaris
Source: PlantRegMap
Method: promoter motif matches that lie in conserved elements or pass the FunTFBS conservation filter

Targets with a functional binding site (FunTFBS) (369):
Phvul.001G009900, Phvul.001G021200, Phvul.001G022200, Phvul.001G031900, Phvul.001G043900, Phvul.001G056900, Phvul.001G058000, Phvul.001G058600, Phvul.001G063400, Phvul.001G067100, Phvul.001G100400, Phvul.001G101100, Phvul.001G101900, Phvul.001G103400, Phvul.001G105500, Phvul.001G107200, Phvul.001G108700, Phvul.001G109200, Phvul.001G113200, Phvul.001G132200, Phvul.001G135200, Phvul.001G140300, Phvul.001G140500, Phvul.001G140700, Phvul.001G148400,
Phvul.001G155900, Phvul.001G157100, Phvul.001G163000, Phvul.001G165300, Phvul.001G177700, Phvul.001G177800, Phvul.001G181100, Phvul.001G183400, Phvul.001G184600, Phvul.001G188300, Phvul.001G188700, Phvul.001G190800, Phvul.001G211300, Phvul.001G213600, Phvul.001G229700, Phvul.001G229900, Phvul.001G230300, Phvul.001G234300, Phvul.001G249000, Phvul.001G261600, Phvul.001G263900, Phvul.001G264000, Phvul.002G008900, Phvul.002G014400, Phvul.002G021800,
Phvul.002G023600, Phvul.002G023700, Phvul.002G027900, Phvul.002G029900, Phvul.002G031100, Phvul.002G036100, Phvul.002G037400, Phvul.002G042200, Phvul.002G072000, Phvul.002G085400, Phvul.002G089000, Phvul.002G094100, Phvul.002G121400, Phvul.002G131500, Phvul.002G132000, Phvul.002G136600, Phvul.002G140000, Phvul.002G152800, Phvul.002G166700, Phvul.002G169200, Phvul.002G173100, Phvul.002G182600, Phvul.002G190900, Phvul.002G191200, Phvul.002G209600,
Phvul.002G210200, Phvul.002G213000, Phvul.002G221000, Phvul.002G222100, Phvul.002G226100, Phvul.002G231000, Phvul.002G247200, Phvul.002G254600, Phvul.002G264200, Phvul.002G266600, Phvul.002G267000, Phvul.002G276900, Phvul.002G280300, Phvul.002G285600, Phvul.002G311700, Phvul.002G315000, Phvul.002G315500, Phvul.002G316900, Phvul.002G317800, Phvul.002G318800, Phvul.002G324800, Phvul.002G331100, Phvul.002G332200, Phvul.002G332300, Phvul.003G020800,
Phvul.003G031900, Phvul.003G042000, Phvul.003G047600, Phvul.003G067600, Phvul.003G073800, Phvul.003G086400, Phvul.003G088300, Phvul.003G096300, Phvul.003G097200, Phvul.003G104100, Phvul.003G129800, Phvul.003G132400, Phvul.003G145300, Phvul.003G146600, Phvul.003G149000, Phvul.003G156700, Phvul.003G162700, Phvul.003G165000, Phvul.003G170300, Phvul.003G176300, Phvul.003G188400, Phvul.003G189300, Phvul.003G199200, Phvul.003G206200, Phvul.003G207600,
Phvul.003G216100, Phvul.003G224200, Phvul.003G224300, Phvul.003G229000, Phvul.003G246400, Phvul.003G250900, Phvul.003G254900, Phvul.003G264500, Phvul.003G265700, Phvul.003G270000, Phvul.003G273400, Phvul.003G278700, Phvul.003G279500, Phvul.003G283400, Phvul.004G000400, Phvul.004G018200, Phvul.004G042300, Phvul.004G064800, Phvul.004G064900, Phvul.004G109000, Phvul.004G117100, Phvul.004G121300, Phvul.004G121400, Phvul.004G132600, Phvul.004G143600,
Phvul.004G156100, Phvul.004G156300, Phvul.004G160300, Phvul.004G160400, Phvul.004G170000, Phvul.005G040800, Phvul.005G040900, Phvul.005G050000, Phvul.005G055200, Phvul.005G057600, Phvul.005G083200, Phvul.005G094100, Phvul.005G095500, Phvul.005G127500, Phvul.005G129700, Phvul.005G138200, Phvul.005G142500, Phvul.005G144900, Phvul.005G146200, Phvul.005G146700, Phvul.005G159000, Phvul.005G167900, Phvul.005G170400, Phvul.005G170500, Phvul.005G173000,
Phvul.005G174800, Phvul.005G182000, Phvul.006G001600, Phvul.006G031700, Phvul.006G032700, Phvul.006G034800, Phvul.006G035000, Phvul.006G049900, Phvul.006G058800, Phvul.006G060700, Phvul.006G064900, Phvul.006G068200, Phvul.006G069300, Phvul.006G086700, Phvul.006G105800, Phvul.006G109700, Phvul.006G114600, Phvul.006G136000, Phvul.006G140800, Phvul.006G141000, Phvul.006G148000, Phvul.006G158400, Phvul.006G161200, Phvul.006G167400, Phvul.006G187200,
Phvul.006G192700, Phvul.006G192900, Phvul.006G199400, Phvul.006G199500, Phvul.006G206900, Phvul.006G211800, Phvul.006G218100, Phvul.007G022500, Phvul.007G035000, Phvul.007G038900, Phvul.007G041300, Phvul.007G055300, Phvul.007G055400, Phvul.007G057500, Phvul.007G057900, Phvul.007G065900, Phvul.007G069800, Phvul.007G070800, Phvul.007G088800, Phvul.007G100700, Phvul.007G100900, Phvul.007G125900, Phvul.007G145200, Phvul.007G150100, Phvul.007G150500,
Phvul.007G158200, Phvul.007G158700, Phvul.007G162500, Phvul.007G162800, Phvul.007G166200, Phvul.007G166300, Phvul.007G169200, Phvul.007G169300, Phvul.007G174100, Phvul.007G176100, Phvul.007G183400, Phvul.007G197700, Phvul.007G200800, Phvul.007G211300, Phvul.007G215600, Phvul.007G215900, Phvul.007G216000, Phvul.007G224500, Phvul.007G226200, Phvul.007G237700, Phvul.007G247600, Phvul.007G252700, Phvul.007G279300, Phvul.008G022400, Phvul.008G022800,
Phvul.008G025300, Phvul.008G027900, Phvul.008G028900, Phvul.008G032900, Phvul.008G033500, Phvul.008G041200, Phvul.008G047500, Phvul.008G053200, Phvul.008G092800, Phvul.008G095600, Phvul.008G114000, Phvul.008G115800, Phvul.008G123600, Phvul.008G123700, Phvul.008G133200, Phvul.008G133400, Phvul.008G147400, Phvul.008G161000, Phvul.008G178600, Phvul.008G181900, Phvul.008G183400, Phvul.008G189100, Phvul.008G192400, Phvul.008G201400, Phvul.008G215100,
Phvul.008G218300, Phvul.008G225700, Phvul.008G226400, Phvul.008G230700, Phvul.008G231200, Phvul.008G235600, Phvul.008G240700, Phvul.008G247000, Phvul.008G259700, Phvul.008G280000, Phvul.008G282000, Phvul.008G283100, Phvul.009G010200, Phvul.009G016900, Phvul.009G017200, Phvul.009G021400, Phvul.009G025000, Phvul.009G028900, Phvul.009G029600, Phvul.009G036700, Phvul.009G039000, Phvul.009G045000, Phvul.009G048000, Phvul.009G050400, Phvul.009G056200,
Phvul.009G058000, Phvul.009G071500, Phvul.009G085100, Phvul.009G086500, Phvul.009G101800, Phvul.009G106100, Phvul.009G107100, Phvul.009G107600, Phvul.009G110900, Phvul.009G125900, Phvul.009G133200, Phvul.009G140100, Phvul.009G150600, Phvul.009G168000, Phvul.009G170900, Phvul.009G186600, Phvul.009G202100, Phvul.009G225500, Phvul.009G226200, Phvul.009G255100, Phvul.009G258200, Phvul.009G258300, Phvul.009G259600, Phvul.010G002100, Phvul.010G060000,
Phvul.010G089200, Phvul.010G089300, Phvul.010G092100, Phvul.010G099400, Phvul.010G108400, Phvul.010G108500, Phvul.010G108800, Phvul.010G119700, Phvul.010G125300, Phvul.010G133600, Phvul.010G156100, Phvul.010G157200, Phvul.010G157700, Phvul.010G162600, Phvul.011G032300, Phvul.011G033400, Phvul.011G034800, Phvul.011G035000, Phvul.011G035900, Phvul.011G040700, Phvul.011G041100, Phvul.011G045500, Phvul.011G049900, Phvul.011G053900, Phvul.011G054000,
Phvul.011G054200, Phvul.011G056800, Phvul.011G059900, Phvul.011G064500, Phvul.011G065100, Phvul.011G071200, Phvul.011G078900, Phvul.011G087100, Phvul.011G090600, Phvul.011G102000, Phvul.011G134400, Phvul.011G140200, Phvul.011G147800, Phvul.011G178800, Phvul.011G180100, Phvul.011G182400, Phvul.011G205700, Phvul.011G211600, Phvul.L003000

Targets with a motif in a conserved element (334):
Phvul.008G214600, Phvul.003G119800, Phvul.002G164700, Phvul.002G261100, Phvul.007G196700, Phvul.006G200400, Phvul.010G161200, Phvul.010G121400, Phvul.007G061800, Phvul.007G218700, Phvul.007G036800, Phvul.009G045300, Phvul.003G081500, Phvul.001G264400, Phvul.003G116300, Phvul.006G198300, Phvul.001G156600, Phvul.007G005200, Phvul.010G099900, Phvul.011G044800, Phvul.003G200000, Phvul.003G094700, Phvul.002G026800, Phvul.003G148100, Phvul.011G149100,
Phvul.009G181100, Phvul.010G009200, Phvul.001G007500, Phvul.005G090000, Phvul.007G083500, Phvul.008G231900, Phvul.007G086800, Phvul.006G163300, Phvul.007G030400, Phvul.006G191900, Phvul.009G020300, Phvul.007G131100, Phvul.002G139000, Phvul.007G130900, Phvul.004G033300, Phvul.001G258300, Phvul.002G118400, Phvul.002G275000, Phvul.006G109400, Phvul.010G058700, Phvul.002G038800, Phvul.004G089000, Phvul.007G061400, Phvul.006G100300, Phvul.002G302900,
Phvul.011G042800, Phvul.001G112200, Phvul.003G236500, Phvul.006G089000, Phvul.010G149700, Phvul.004G173000, Phvul.004G125800, Phvul.008G191500, Phvul.004G033800, Phvul.002G189400, Phvul.007G175600, Phvul.008G275600, Phvul.004G022300, Phvul.006G183000, Phvul.008G029000, Phvul.006G216100, Phvul.009G098700, Phvul.005G057700, Phvul.011G065600, Phvul.003G206300, Phvul.009G023500, Phvul.003G102500, Phvul.002G110800, Phvul.008G181800, Phvul.002G147000,
Phvul.009G136400, Phvul.010G012300, Phvul.009G056800, Phvul.006G121900, Phvul.002G078400, Phvul.008G058000, Phvul.006G050900, Phvul.002G085500, Phvul.011G169200, Phvul.010G119300, Phvul.011G103500, Phvul.008G098900, Phvul.010G157900, Phvul.003G121900, Phvul.006G029200, Phvul.005G067900, Phvul.005G061400, Phvul.004G163900, Phvul.009G202000, Phvul.008G191000, Phvul.009G162100, Phvul.003G013000, Phvul.003G290900, Phvul.002G024200, Phvul.008G236000,
Phvul.001G160500, Phvul.011G006000, Phvul.006G087500, Phvul.001G152400, Phvul.009G132100, Phvul.009G068600, Phvul.003G058400, Phvul.009G174200, Phvul.006G034100, Phvul.003G231700, Phvul.002G046200, Phvul.011G067200, Phvul.010G161500, Phvul.003G180100, Phvul.003G222200, Phvul.007G176600, Phvul.011G136500, Phvul.009G044000, Phvul.005G105900, Phvul.010G130100, Phvul.001G051900, Phvul.005G051600, Phvul.011G114500, Phvul.009G031300, Phvul.001G075400,
Phvul.009G260200, Phvul.009G204500, Phvul.009G169900, Phvul.007G103200, Phvul.001G107600, Phvul.009G050800, Phvul.002G089100, Phvul.003G258100, Phvul.008G155400, Phvul.002G124900, Phvul.010G041800, Phvul.002G149200, Phvul.005G139600, Phvul.001G075000, Phvul.006G047300, Phvul.007G110800, Phvul.006G173600, Phvul.010G080300, Phvul.003G000800, Phvul.003G132500, Phvul.004G098700, Phvul.008G196800, Phvul.003G078800, Phvul.001G172400, Phvul.004G111400,
Phvul.009G230300, Phvul.001G261800, Phvul.007G129500, Phvul.009G178100, Phvul.005G138900, Phvul.006G167500, Phvul.001G082800, Phvul.009G067600, Phvul.007G178200, Phvul.005G141100, Phvul.002G301400, Phvul.004G128200, Phvul.002G138200, Phvul.005G034000, Phvul.009G150500, Phvul.006G161600, Phvul.010G030100, Phvul.009G234500, Phvul.009G074900, Phvul.011G075200, Phvul.009G104700, Phvul.008G214400, Phvul.011G127500, Phvul.008G232100, Phvul.008G082200,
Phvul.007G027500, Phvul.007G226600, Phvul.008G018200, Phvul.009G185500, Phvul.007G216200, Phvul.002G057800, Phvul.007G066500, Phvul.002G046800, Phvul.007G157900, Phvul.010G128300, Phvul.010G039400, Phvul.008G019000, Phvul.010G060900, Phvul.006G216600, Phvul.011G026600, Phvul.010G104800, Phvul.001G167300, Phvul.007G066700, Phvul.002G327700, Phvul.011G035100, Phvul.007G280900, Phvul.008G056500, Phvul.011G067600, Phvul.003G292400, Phvul.008G157000,
Phvul.003G162100, Phvul.011G215300, Phvul.002G291900, Phvul.007G145100, Phvul.011G033200, Phvul.004G017400, Phvul.007G031900, Phvul.003G024200, Phvul.006G170000, Phvul.009G205200, Phvul.003G211100, Phvul.003G252700, Phvul.011G197200, Phvul.005G157600, Phvul.010G105800, Phvul.006G188900, Phvul.001G228000, Phvul.008G096400, Phvul.008G220400, Phvul.003G209000, Phvul.009G147700, Phvul.001G150800, Phvul.002G026700, Phvul.008G168100, Phvul.008G285100,
Phvul.005G083700, Phvul.002G042000, Phvul.008G165800, Phvul.011G129000, Phvul.001G141400, Phvul.009G045100, Phvul.003G259400, Phvul.003G151500, Phvul.009G017800, Phvul.001G230400, Phvul.011G024900, Phvul.001G156500, Phvul.009G004300, Phvul.007G159500, Phvul.007G099600, Phvul.001G195600, Phvul.008G223700, Phvul.002G061700, Phvul.008G248800, Phvul.008G118700, Phvul.007G020400, Phvul.003G028500, Phvul.009G007100, Phvul.009G092600, Phvul.001G213500,
Phvul.001G058400, Phvul.010G016000, Phvul.009G112600, Phvul.002G012700, Phvul.003G185600, Phvul.008G101800, Phvul.007G186700, Phvul.011G067700, Phvul.009G003800, Phvul.009G187200, Phvul.003G190100, Phvul.004G175300, Phvul.009G069700, Phvul.001G172100, Phvul.010G012200, Phvul.009G016700, Phvul.007G090800, Phvul.007G062000, Phvul.002G023000, Phvul.007G224200, Phvul.006G001900, Phvul.009G005300, Phvul.011G073000, Phvul.010G032900, Phvul.009G251600,
Phvul.001G240200, Phvul.008G007600, Phvul.004G005300, Phvul.003G240900, Phvul.010G126000, Phvul.003G117600, Phvul.003G195800, Phvul.003G141200, Phvul.001G114100, Phvul.008G087600, Phvul.011G070700, Phvul.002G283800, Phvul.008G161100, Phvul.007G062200, Phvul.003G081000, Phvul.001G236000, Phvul.011G209100, Phvul.006G149200, Phvul.006G061600, Phvul.007G007900, Phvul.006G216800, Phvul.006G062200, Phvul.007G014300, Phvul.007G175300, Phvul.008G275700,
Phvul.003G054700, Phvul.002G001700, Phvul.005G029800, Phvul.008G196500, Phvul.007G022000, Phvul.005G055800, Phvul.010G126700, Phvul.004G046600, Phvul.009G234300, Phvul.001G100200, Phvul.010G152800, Phvul.007G201800, Phvul.001G233700, Phvul.003G075100, Phvul.007G190700, Phvul.009G137700, Phvul.009G021900, Phvul.010G022000, Phvul.001G094900, Phvul.007G079500, Phvul.002G260100, Phvul.009G100200, Phvul.002G151300, Phvul.010G161300, Phvul.003G134200,
Phvul.002G074400, Phvul.007G146300, Phvul.008G048000, Phvul.004G056400, Phvul.001G121900, Phvul.006G207300, Phvul.004G037700, Phvul.003G212900, Phvul.008G246000

Regulon: Phvul.009G065500 targets
